7,8-dihydroneopterin triphosphate biosynthesis in Alligator mississippiensis

Class: Cofactor biosynthesis. Proteins placed by automatic annotation (unreviewed entries).

Sub-pathway: 7,8-dihydroneopterin triphosphate from GTP
Step 1 of 1: GTP cyclohydrolase I (EC 3.5.4.16). Genes: GCH1-1 (Y1Q_0002554, A0A151N3C9), GCH1-2 (Y1Q_0011066, A0A151NWH4)
  GTP + H2O = 7,8-dihydroneopterin 3'-triphosphate + formate + H(+) [RHEA:17473]

Not placed at a step:
Other members. Genes: GCH1-2 (Y1Q_0011066, A0A151NWH5)
